Polypeptide chain elongation in Streptomyces scabiei 87.22

Class: Protein biosynthesis. Proteins placed by automatic annotation (unreviewed entries).

Other members. Genes: efp (SCAB_75151, C9Z668)
